parathion degradation in Enterocloster clostridioformis
Subsystem of YL32 (AGStecher/OMM12-Resource), a genome-scale metabolic model of Enterocloster clostridioformis. It holds 3 reactions and 1 gene.

1. rxn03721 (rxn03721_c0), EC 3.1.8.1
   H2O + DNTP <-> H+ + PNP + DETP  (cytosol)
   Genes: QQR01652_1

2. rxn03837 (rxn03837_c0), EC 3.1.8.1
   H2O + Paraoxon <-> H+ + PNP + Diethylphosphoric acid  (cytosol)
   Genes: QQR01652_1

3. rxn11584 (rxn11584_c0), EC 3.1.8.1
   H2O + Aryl dialkyl phosphate <-> H+ + Phenol + Dialkyl phosphate  (cytosol)
   Genes: QQR01652_1